# Cell wall organisation > sporopollenin > exine wall formation > primexine deposition factor (NPU)

Organism: Amborella trichopoda
Source: MapMan bin assignment (PLAZA 5.0)

Genes assigned to this bin (1):
- ATR0681G348

Identifier: 21.8.3.3
Parent bin: Cell wall organisation > sporopollenin > exine wall formation
